EMBL GEMs Helicobacter typhlonius: Aromatic Compound degradation
Organism: Helicobacter typhlonius
4 reactions and 1 gene.
The model file names no subsystems; reactions are grouped by the subsystem or pathway that their identifiers have in BiGG, VMH, KEGG or MetaCyc, so a group may be only a fragment of its pathway.

reaction | equation | compartment | EC | gene rule | PMID
Benzoylsuccinyl-CoA thiolase | Coenzyme A + 4 H+ + O-Succinylbenzoyl-CoA <-> Succinyl-CoA + Benzoyl-CoA | cytosol | - | - | -
Succinyl:benzoate CoA transferase | 4 H+ + Succinyl-CoA + Benzoate <-> Succinate + Benzoyl-CoA | cytosol | - | BN2458_RS02790 | -
Succinyl:4-hydroxybenzoate CoA transferase | 4-Hydroxybenzoate + Succinyl-CoA <-> Succinate + 4 hydroxybenoyl CoA | cytosol | - | BN2458_RS02790 | -
P-cresol methylhydroxylase (membrane bound, enzyme) | H2O + P-Cresol + 2 Periplasmic cytochromes c type oxidized -> 2 H+ + 4-Hydroxy-benzyl alcohol + 2 Periplasmic cytochromes c type - reduced | periplasm | - | - | -